L-valine biosynthesis in Rhodothermus profundi

Class: Amino-acid biosynthesis. Proteins placed by automatic annotation (unreviewed entries).

Sub-pathway: L-valine from pyruvate
Step 1 of 4: acetolactate synthase (EC 2.2.1.6). Genes: SAMN04488087_1020 (A0A1M6RZM7), SAMN04488087_1019 (A0A1M6RZS7)
  2 pyruvate + H(+) = (2S)-2-acetolactate + CO2 [RHEA:25249]
Step 2 of 4: ketol-acid reductoisomerase (NADP(+)) (EC 1.1.1.86); ketol-acid reductoisomerase [NAD(P)(+)] (EC 1.1.1.383). Genes: ilvC (SAMN04488087_1021, A0A1M6RZH8)
  (2R)-2,3-dihydroxy-3-methylbutanoate + NADP(+) = (2S)-2-acetolactate + NADPH + H(+) [RHEA:22068]
  (2R,3R)-2,3-dihydroxy-3-methylpentanoate + NADP(+) = (S)-2-ethyl-2-hydroxy-3-oxobutanoate + NADPH + H(+) [RHEA:13493]
Step 3 of 4: dihydroxy-acid dehydratase (EC 4.2.1.9). Genes: ilvD (SAMN04488087_2134, A0A1M6VVU3)
  (2R,3R)-2,3-dihydroxy-3-methylpentanoate = (S)-3-methyl-2-oxopentanoate + H2O [RHEA:27694]
  (2R)-2,3-dihydroxy-3-methylbutanoate = 3-methyl-2-oxobutanoate + H2O [RHEA:24809]
Step 4 of 4: branched-chain-amino-acid transaminase (EC 2.6.1.42). Genes: ilvE (SAMN04488087_0851, A0A1M6RHN8)
  L-isoleucine + 2-oxoglutarate = (S)-3-methyl-2-oxopentanoate + L-glutamate [RHEA:24801]
  L-valine + 2-oxoglutarate = 3-methyl-2-oxobutanoate + L-glutamate [RHEA:24813]
  L-leucine + 2-oxoglutarate = 4-methyl-2-oxopentanoate + L-glutamate [RHEA:18321]
